A KEGG organism pathway
Organism: Campylobacter showae (Prokaryotes > Bacteria > Campylobacterota > Campylobacter)
The steps and any description are KEGG's general ones. This genome's genes are matched to them by orthology.

## Reaction sequence 1 (genes listed for only part of it)
1. Sulfur-carrier protein => Adenylyl-[sulfur-carrier protein]. Sulfur-carrier protein + ATP <=> Adenylyl-[sulfur-carrier protein] + Diphosphate (R07459, EC 2.7.7.73). Catalysed by sulfur carrier protein ThiS adenylyltransferase: thiF (CSHOW_0391).
2. Adenylyl-[sulfur-carrier protein] => Thiocarboxy-[sulfur-carrier protein]. Reaction R07461. No gene is listed for this step.
3. New starting compound: L-Tyrosine => Iminoglycine. L-Tyrosine + S-Adenosyl-L-methionine + Reduced acceptor <=> Iminoglycine + 4-Cresol + 5'-Deoxyadenosine + L-Methionine + Acceptor (R10246, EC 4.1.99.19). Catalysed by 2-iminoacetate synthase: thiH (CSHOW_1348).
4. 1-Deoxy-D-xylulose 5-phosphate + Iminoglycine + Thiocarboxy-[sulfur-carrier protein] => 2-[(2R,5Z)-2-Carboxy-4-methylthiazol-5(2H)-ylidene]ethyl phosphate. 1-Deoxy-D-xylulose 5-phosphate + Iminoglycine + Thiocarboxy-[sulfur-carrier protein] <=> 2-[(2R,5Z)-2-Carboxy-4-methylthiazol-5(2H)-ylidene]ethyl phosphate + Sulfur-carrier protein + 2 H2O (R10247, EC 2.8.1.10). Catalysed by thiazole synthase: thiG (CSHOW_1349).
5. 2-[(2R,5Z)-2-Carboxy-4-methylthiazol-5(2H)-ylidene]ethyl phosphate => 2-(2-Carboxy-4-methylthiazol-5-yl)ethyl phosphate. Reaction R09977. No gene is listed for this step.
6. New starting compound: Aminoimidazole ribotide => 4-Amino-2-methyl-5-(phosphooxymethyl)pyrimidine. Aminoimidazole ribotide + S-Adenosyl-L-methionine <=> 4-Amino-2-methyl-5-(phosphooxymethyl)pyrimidine + 5'-Deoxyadenosine + L-Methionine + Formate + CO (R03472, EC 4.1.99.17). Catalysed by phosphomethylpyrimidine synthase: thiC (CSHOW_1399).
7. 4-Amino-2-methyl-5-(phosphooxymethyl)pyrimidine => 4-Amino-5-hydroxymethyl-2-methylpyrimidine diphosphate. ATP + 4-Amino-2-methyl-5-(phosphooxymethyl)pyrimidine <=> ADP + 4-Amino-5-hydroxymethyl-2-methylpyrimidine diphosphate (R04509, EC 2.7.4.7). Catalysed by hydroxymethylpyrimidine/phosphomethylpyrimidine kinase: CSHOW_0603, thiD (CSHOW_1940).
8. 4-Amino-5-hydroxymethyl-2-methylpyrimidine diphosphate + 2-(2-Carboxy-4-methylthiazol-5-yl)ethyl phosphate => Thiamin monophosphate. 4-Amino-5-hydroxymethyl-2-methylpyrimidine diphosphate + 2-(2-Carboxy-4-methylthiazol-5-yl)ethyl phosphate <=> Thiamin monophosphate + Diphosphate + CO2 (R10712, EC 2.5.1.3). Catalysed by thiamine-phosphate pyrophosphorylase: thiE (CSHOW_0602).
9. Thiamin monophosphate => Thiamin diphosphate. ATP + Thiamin monophosphate <=> ADP + Thiamin diphosphate (R00617, EC 2.7.4.16). Catalysed by thiamine-monophosphate kinase: thiL (CSHOW_1130).

## Reaction sequence 2 (genes listed for only part of it)
1. 5-(2-Hydroxyethyl)-4-methylthiazole => 4-Methyl-5-(2-phosphooxyethyl)thiazole. Reaction R04448. No gene is listed for this step.
2. New starting compound: 4-Amino-5-hydroxymethyl-2-methylpyrimidine => 4-Amino-2-methyl-5-(phosphooxymethyl)pyrimidine. ATP + 4-Amino-5-hydroxymethyl-2-methylpyrimidine <=> ADP + 4-Amino-2-methyl-5-(phosphooxymethyl)pyrimidine (R03471, EC 2.7.1.49). Catalysed by hydroxymethylpyrimidine/phosphomethylpyrimidine kinase: CSHOW_0603, thiD.
3. 4-Amino-2-methyl-5-(phosphooxymethyl)pyrimidine => 4-Amino-5-hydroxymethyl-2-methylpyrimidine diphosphate. Reaction R04509 (CSHOW_0603, thiD), as in step 7 of reaction sequence 1.
4. 4-Amino-5-hydroxymethyl-2-methylpyrimidine diphosphate + 4-Methyl-5-(2-phosphooxyethyl)thiazole => Thiamin monophosphate. 4-Amino-5-hydroxymethyl-2-methylpyrimidine diphosphate + 4-Methyl-5-(2-phosphooxyethyl)thiazole <=> Diphosphate + Thiamin monophosphate (R03223, EC 2.5.1.3). Catalysed by thiamine-phosphate pyrophosphorylase: thiE.

## Further reactions
* Thiamin diphosphate => Thiamin triphosphate. Thiamin diphosphate + ADP <=> Thiamin triphosphate + AMP (R11319, EC 2.7.4.3). Catalysed by adenylate kinase: adk (CSHOW_0632).
* D-Glyceraldehyde 3-phosphate + Pyruvate => 1-Deoxy-D-xylulose 5-phosphate. Pyruvate + D-Glyceraldehyde 3-phosphate <=> 1-Deoxy-D-xylulose 5-phosphate + CO2 (R05636, EC 2.2.1.7). Catalysed by 1-deoxy-D-xylulose-5-phosphate synthase: dxs (CSHOW_0272).
* [Enzyme]-cysteine + L-Cysteine => [Enzyme]-S-sulfanylcysteine. [Enzyme]-cysteine + L-Cysteine <=> [Enzyme]-S-sulfanylcysteine + L-Alanine (R07460, EC 2.8.1.7). Catalysed by cysteine desulfurase: iscS (CSHOW_0127).

## Compounds on the reference map, across all species
NAD+; Pyridoxal phosphate; Pyruvate; Glycine; Thiamin diphosphate; L-Tyrosine; L-Cysteine; D-Glyceraldehyde 3-phosphate; Thiamine; Thiamin monophosphate; 4-Amino-5-hydroxymethyl-2-methylpyrimidine; Thiamine acetic acid; Thiamin triphosphate; Aminoimidazole ribotide; 5-(2-Hydroxyethyl)-4-methylthiazole; 4-Methyl-5-(2-phosphooxyethyl)thiazole; 4-Amino-2-methyl-5-(phosphooxymethyl)pyrimidine; 4-Amino-5-hydroxymethyl-2-methylpyrimidine diphosphate; Thiamine aldehyde; 1-Deoxy-D-xylulose 5-phosphate; Iminoglycine; Sulfur-carrier protein; [Enzyme]-cysteine; [Enzyme]-S-sulfanylcysteine; Adenylyl-[sulfur-carrier protein]; Thiocarboxy-[sulfur-carrier protein]; N-Formyl-4-amino-5-aminomethyl-2-methylpyrimidine; 2-[(2R,5Z)-2-Carboxy-4-methylthiazol-5(2H)-ylidene]ethyl phosphate; 2-(2-Carboxy-4-methylthiazol-5-yl)ethyl phosphate; 4-Amino-5-aminomethyl-2-methylpyrimidine; ADP-5-ethyl-4-methylthiazole-2-carboxylate

Name of this pathway: Thiamine metabolism - Campylobacter showae
KEGG pathway csho00730
Class: Metabolism > Metabolism of cofactors and vitamins

## Related pathways
* Glycolysis / Gluconeogenesis; Purine metabolism; Glycine, serine and threonine metabolism; Cysteine and methionine metabolism; Phenylalanine, tyrosine and tryptophan biosynthesis; Vitamin B6 metabolism
